triclosan resistance

Organism: Streptococcus pneumoniae Taiwan19F-14
Source: SPNE487213Cyc 17.0 (computationally predicted pathway/genome database)

Steps:
1. a trans-2-enoyl-[acyl-carrier protein] + NADH + H+ => a 2,3,4-saturated fatty acyl-[acp] + NAD+ (EC 1.3.1.9; ENOYL-ACP-REDUCT-NADH-RXN)
   no enzyme is linked to this step in the database

Identifier: PWY-7096
Pathway class: Antibiotic Resistance
Evidence: computational
